Adenosylcobalamin biosynthesis in Mycolicibacterium tokaiense

Class: Cofactor biosynthesis. Proteins placed by automatic annotation (unreviewed entries).

Sub-pathway: cob(II)yrinate a,c-diamide from precorrin-2 (aerobic route)
Step 9 of 10: hydrogenobyrinic acid a,c-diamide synthase (glutamine-hydrolyzing) (EC 6.3.5.9). Genes: cobB_1 (NCTC10821_00677, A0A378T8S5)
  hydrogenobyrinate + 2 L-glutamine + 2 ATP + 2 H2O = hydrogenobyrinate a,c-diamide + 2 L-glutamate + 2 ADP + 2 phosphate + 2 H(+) [RHEA:12544]

Sub-pathway: adenosylcobalamin from cob(II)yrinate a,c-diamide
Step 2 of 7: corrinoid adenosyltransferase (EC 2.5.1.17). Genes: NCTC10821_04698 (A0A378TMR3)
  2 cob(II)alamin + reduced [electron-transfer flavoprotein] + 2 ATP = 2 adenosylcob(III)alamin + 2 triphosphate + oxidized [electron-transfer flavoprotein] + 3 H(+) [RHEA:28671]
  2 cob(II)yrinate a,c diamide + reduced [electron-transfer flavoprotein] + 2 ATP = 2 adenosylcob(III)yrinate a,c-diamide + 2 triphosphate + oxidized [electron-transfer flavoprotein] + 3 H(+) [RHEA:11528]
Step 5 of 7: adenosylcobinamide-phosphate guanylyltransferase (EC 2.7.7.62); adenosylcobinamide kinase (EC 2.7.1.156). Genes: cobU (NCTC10821_05436, A0A378TQ22)
  adenosylcob(III)inamide phosphate + GTP + H(+) = adenosylcob(III)inamide-GDP + diphosphate [RHEA:22712]
  adenosylcob(III)inamide + ATP = adenosylcob(III)inamide phosphate + ADP + H(+) [RHEA:15769]
  adenosylcob(III)inamide + GTP = adenosylcob(III)inamide phosphate + GDP + H(+) [RHEA:15765]
Step 7 of 7: adenosylcobinamide-GDP ribazoletransferase (EC 2.7.8.26). Genes: cobS (NCTC10821_05434, A0A378TPU6)
  alpha-ribazole + adenosylcob(III)inamide-GDP = adenosylcob(III)alamin + GMP + H(+) [RHEA:16049]
  alpha-ribazole 5'-phosphate + adenosylcob(III)inamide-GDP = adenosylcob(III)alamin 5'-phosphate + GMP + H(+) [RHEA:23560]

Not placed at a step:
Other members. Genes: cobQ (NCTC10821_00704, A0A378TCF0), cobD (NCTC10821_05358, A0A378TM48), cobI (NCTC10821_05625, A0A378TMP1), cobL (NCTC10821_05621, A0A378TMP5), cobM (NCTC10821_05622, A0A378TMW1), cobK (NCTC10821_05623, A0A378TN57), cobH (NCTC10821_05626, A0A378TQC4)
